Chorismate biosynthesis in Monilinia laxa

Class: Metabolic intermediate biosynthesis. Proteins placed by automatic annotation (unreviewed entries).

Sub-pathway: chorismate from D-erythrose 4-phosphate and phosphoenolpyruvate
Step 1 of 7: 3-deoxy-7-phosphoheptulonate synthase (EC 2.5.1.54). Genes: EYC80_006145 (A0A5N6KG93)
  D-erythrose 4-phosphate + phosphoenolpyruvate + H2O = 7-phospho-2-dehydro-3-deoxy-D-arabino-heptonate + phosphate [RHEA:14717]
Step 7 of 7: chorismate synthase (EC 4.2.3.5). Genes: EYC80_004614 (A0A5N6KHB7)
  5-O-(1-carboxyvinyl)-3-phosphoshikimate = chorismate + phosphate [RHEA:21020]
